Trichosporon oleaginosus IBC0246 v1 (Triol1)

Carbohydrate-active enzymes of this genome, by CAZy family (JGI protein ids).
Taxonomy ID: 879819
Lineage: cellular organisms; Eukaryota; Opisthokonta; Fungi; Dikarya; Basidiomycota; Agaricomycotina; Tremellomycetes; Trichosporonales; Trichosporonaceae; Cutaneotrichosporon
PMID: 26199329
Glycoside Hydrolases (GH) in 82 proteins; GlycosylTransferases (GT) in 67 proteins; Polysaccharide Lyases (PL) in 7 proteins; Carbohydrate Esterases (CE) in 6 proteins; Auxiliary Activitys (AA) in 26 proteins; Carbohydrate-Binding Modules (CBM) in 34 proteins

GH1
  287290
  288183
GH2
  275126
  124750
  289091
GH3
  247831
  253165
  291547
GH5
  306805
  310356
  295861
  325245
  240542
  306061
  311326
  285786
GH9
  286693
GH13
  284133
  281745
  283334
  326654
  286465
GH13+GH133
  76549
GH13+GT5
  197039
GH15
  241547
  281008
GH16
  327747
  323762
  264552
  31084
  251404
  266919
  249691
  226182
GH17
  285365
GH18
  288803
  41985
  304368
  284533
GH20
  330480
  305314
GH23
  273785
GH24
  312361
  285741
GH28
  257619
GH31
  263983
  287362
  313245
GH32
  252094
  274062
GH36
  265254
  258066
GH37
  303482
  266856
GH38
  283259
GH43
  284206
GH47
  253150
  308853
  303513
GH51
  306848
GH71
  285289
  242261
  287563
  270841
GH72+CBM43
  285785
GH78
  329745
GH79
  314754
  325945
GH92
  266218
GH128
  330833
  225877
  284359
  272141
GH140
  325052
GH154
  32608
GH195
  300652
GHnc
  287382
  288182
  280264
GT1
  282749
  288149
  283914
  1733
  329191
  329264
GT2
  282998
  251307
  41491
  288569
  88558
  330536
  244128
  285901
  287115
GT3
  260436
GT4
  283893
  270018
  285603
  57080
GT8
  64130
  287701
GT15
  247350
GT17
  288033
GT20
  64255
  294948
  284739
GT21
  287327
GT22
  277776
  327138
  279347
GT24
  260485
GT31
  259945
  230575
  329921
GT32
  327382
GT33
  289588
GT35
  330484
GT39
  292479
  285556
  289303
GT47
  282690
  286979
GT48
  249023
GT50
  286267
GT58
  288785
GT66
  331164
GT69
  325179
  16684
  232982
GT71
  294986
  247698
GT76
  282271
GT90
  295510
  249776
  284814
  272298
  277331
  274409
  285176
  295122
GT139
  284055
GTnc
  283357
  272488
  251802
  313059
PL8
  251625
PL14
  289444
  286735
  306380
PL35
  331719
PL38
  285667
  283279
CE4
  239515
  253984
  296610
  278013
  65724
CE9
  281629
AA1
  287761
  286556
  286127
  284662
  294541
AA2
  286552
  285290
AA3
  233638
  283985
  317844
  276212
  288091
AA4
  254861
AA5
  271090
  289307
  241624
AA6
  298017
  281919
AA11
  287531
AA12
  265276
AA14
  284310
  228749
  239210
  209427
  272086
  11841
CBM13
  324024
  325448
  270965
  285030
  285713
  304691
  268466
  283203
  312833
  325507
  299949
  282356
  285531
  284567
  200372
  287515
  302450
  282355
  252754
  230063
  285637
  304681
  96403
  281632
  299948
CBM18+GH16
  288276
CBM21
  285313
  292798
CBM48
  282222
  257470
CBM48+GH13
  306626
CBM50
  288414
CBM50+CBM50
  282103